UMP biosynthesis via de novo pathway in Desulfitobacterium chlororespirans DSM 11544

Class: Pyrimidine metabolism. Proteins placed by automatic annotation (unreviewed entries).

Sub-pathway: (S)-dihydroorotate from bicarbonate
Step 1 of 3: carbamoyl-phosphate synthase (glutamine-hydrolyzing) (EC 6.3.5.5); glutaminase (EC 3.5.1.2). Genes: carA (SAMN02745215_03647, A0A1M7UF76), carA (SAMN02745215_04402, A0A1M7UQV1)
  hydrogencarbonate + L-glutamine + 2 ATP + H2O = carbamoyl phosphate + L-glutamate + 2 ADP + phosphate + 2 H(+) [RHEA:18633]
  L-glutamine + H2O = L-glutamate + NH4(+) [RHEA:15889]
Step 1 of 3: carbamoyl-phosphate synthase (glutamine-hydrolyzing) (EC 6.3.5.5); carbamoyl-phosphate synthase (ammonia) (EC 6.3.4.16). Genes: SAMN02745215_00517 (A0A1M7S3T0), carB (SAMN02745215_03648, A0A1M7UEZ2), carB (SAMN02745215_04403, A0A1M7UQL9)
  hydrogencarbonate + L-glutamine + 2 ATP + H2O = carbamoyl phosphate + L-glutamate + 2 ADP + phosphate + 2 H(+) [RHEA:18633]
  hydrogencarbonate + NH4(+) + 2 ATP = carbamoyl phosphate + 2 ADP + phosphate + 2 H(+) [RHEA:18029]
Step 2 of 3: aspartate carbamoyltransferase (EC 2.1.3.2). Genes: pyrB (SAMN02745215_03645, A0A1M7UF20)
  carbamoyl phosphate + L-aspartate = N-carbamoyl-L-aspartate + phosphate + H(+) [RHEA:20013]
Step 3 of 3: dihydroorotase (EC 3.5.2.3). Genes: pyrC (SAMN02745215_03646, A0A1M7UF04)
  (S)-dihydroorotate + H2O = N-carbamoyl-L-aspartate + H(+) [RHEA:24296]

Sub-pathway: orotate from (S)-dihydroorotate (NAD(+) route)
Step 1 of 1: dihydroorotate dehydrogenase (NAD(+)) (EC 1.3.1.14). Genes: pyrD (SAMN02745215_03650, A0A1M7UF78)
  (S)-dihydroorotate + NAD(+) = orotate + NADH + H(+) [RHEA:13513]
  (S)-dihydroorotate + A = orotate + AH2 [RHEA:18073]

Sub-pathway: UMP from orotate
Step 1 of 2: orotate phosphoribosyltransferase (EC 2.4.2.10). Genes: pyrE (SAMN02745215_03652, A0A1M7UFE3)
  orotidine 5'-phosphate + diphosphate = orotate + 5-phospho-alpha-D-ribose 1-diphosphate [RHEA:10380]
Step 2 of 2: orotidine-5'-phosphate decarboxylase (EC 4.1.1.23). Genes: pyrF (SAMN02745215_03651, A0A1M7UEZ9)
  orotidine 5'-phosphate + H(+) = UMP + CO2 [RHEA:11596]
